Organism: Maritimibacter fusiformis. Proteins placed by automatic annotation (unreviewed entries).

Sub-pathway: L-lysine from L-alpha-aminoadipate (fungal route)
Step 3 of 3: saccharopine dehydrogenase (NAD(+), L-lysine-forming) (EC 1.5.1.7). Genes: FVF75_14910 (A0A5D0R9K0)
  L-saccharopine + NAD(+) + H2O = L-lysine + 2-oxoglutarate + NADH + H(+) [RHEA:12440]

Pathway: L-lysine biosynthesis via AAA pathway (amino-acid biosynthesis) in Maritimibacter fusiformis.
